CTP biosynthesis via salvage pathway in Aphanomyces invadans

Class: Pyrimidine metabolism. Proteins placed by automatic annotation (unreviewed entries).

Sub-pathway: CTP from cytidine
Step 1 of 3: uridine/cytidine kinase (EC 2.7.1.48). Genes: DYB32_006268 (A0A418ATI0)
  cytidine + ATP = CMP + ADP + H(+) [RHEA:24674]
  uridine + ATP = UMP + ADP + H(+) [RHEA:16825]
